# Solute transport > channels > mechanosensitive ion channel (MSL)

Organism: Capsicum annuum
Source: MapMan bin assignment (PLAZA 5.0)

Genes assigned to this bin (8):
- CAN.G1.73
- CAN.G1344.15
- CAN.G311.83
- CAN.G401.14
- CAN.G401.16
- CAN.G42.12
- CAN.G475.31
- CAN.G91.14

Identifier: 24.3.5
Parent bin: Solute transport > channels
